Regulon: Vradi08g13180 targets
Species: Vigna radiata
Database: PlantRegMap
Method: promoter scan with the factor's binding motif, no further support

Genes with the motif in their promoter (78):
Vradi08g17430, Vradi05g10920, Vradi10g09150, Vradi10g10720, Vradi02g00780, Vradi10g06400, Vradi10g07340, Vradi0293s00030, Vradi06g05900, Vradi08g23050, Vradi10g10010, Vradi04g10640, Vradi06g10800, Vradi07g02540, Vradi06g03070, Vradi07g04920, Vradi07g29430, Vradi07g24140, Vradi04g06630, Vradi06g06160, Vradi0149s00020, Vradi05g16880, Vradi03g04210, Vradi03g09170, Vradi03g00460,
Vradi04g06590, Vradi03g02910, Vradi08g15080, Vradi02g09930, Vradi03g06470, Vradi01g05400, Vradi07g19580, Vradi10g11500, Vradi0267s00070, Vradi02g06740, Vradi01g02540, Vradi11g08090, Vradi0023s00580, Vradi10g10640, Vradi02g00720, Vradi10g13500, Vradi0401s00030, Vradi07g25830, Vradi06g00010, Vradi02g14030, Vradi08g22840, Vradi05g11110, Vradi05g19360, Vradi07g16160, Vradi07g12470,
Vradi06g10340, Vradi04g10050, Vradi07g17030, Vradi10g01740, Vradi0401s00020, Vradi05g12890, Vradi07g04780, Vradi02g03570, Vradi03g08650, Vradi07g14010, Vradi04g07070, Vradi10g08570, Vradi10g11490, Vradi05g11120, Vradi08g07190, Vradi08g12400, Vradi02g01880, Vradi0161s00070, Vradi0184s00050, Vradi07g20730, Vradi07g13250, Vradi03g00030, Vradi01g14570, Vradi01g05660, Vradi0051s00410,
Vradi0184s00110, Vradi01g03880, Vradi04g00860
